Organism: Mycobacterium angelicum. Proteins placed by automatic annotation (unreviewed entries).

Sub-pathway: D-alanine from L-alanine
Step 1 of 1: alanine racemase (EC 5.1.1.1). Genes: BST12_10230 (A0A1W9ZWQ7)
  L-alanine = D-alanine [RHEA:20249]

Pathway: D-alanine biosynthesis (amino-acid biosynthesis) in Mycobacterium angelicum.
